Tetrahydrofolate interconversion in Wenjunlia vitaminophila

Class: One-carbon metabolism. Proteins placed by automatic annotation (unreviewed entries).

Member: glycine hydroxymethyltransferase (EC 2.1.2.1). Genes: glyA (AQ490_08925, A0A0T6LLC8), glyA (AQ490_20635, A0A0T6LTT4)
  (6R)-5,10-methylene-5,6,7,8-tetrahydrofolate + glycine + H2O = (6S)-5,6,7,8-tetrahydrofolate + L-serine [RHEA:15481]
Member: methylenetetrahydrofolate reductase (NADH) (EC 1.5.1.54); methylenetetrahydrofolate reductase [NAD(P)H] (EC 1.5.1.20). Genes: AQ490_17020 (A0A0T6LVN7)
  (6S)-5-methyl-5,6,7,8-tetrahydrofolate + NAD(+) = (6R)-5,10-methylene-5,6,7,8-tetrahydrofolate + NADH + H(+) [RHEA:19821]
Member: methenyltetrahydrofolate cyclohydrolase (EC 3.5.4.9); methylenetetrahydrofolate dehydrogenase (NADP(+)) (EC 1.5.1.5). Genes: folD (AQ490_08895, A0A0T6LMP0)
  (6R)-5,10-methenyltetrahydrofolate + H2O = (6R)-10-formyltetrahydrofolate + H(+) [RHEA:23700]
  (6R)-5,10-methylene-5,6,7,8-tetrahydrofolate + NADP(+) = (6R)-5,10-methenyltetrahydrofolate + NADPH [RHEA:22812]
